ecModel (Yeast-Species-GEMs, ec_Lachancea_thermotolerans_GEM): Tyrosine metabolism
Organism: Lachancea thermotolerans
64 reactions and 21 genes.

reaction | equation | compartment | EC | gene rule | PMID
mitochondrial alcohol dehydrogenase | acetaldehyde + H+ + NADH → ethanol + NAD | mitochondrion | 1.1.1.1 | C5DB81_LACTC or C5DNB7_LACTC or C5DB81_LACTC or Lachancea_thermotolerans@Seq_256 or C5DGI5_LACTC or Lachancea_thermotolerans@Seq_418 or C5DNB7_LACTC | -
aldehyde dehydrogenase (2-methylbutanol, NAD) | 2-methylbutanal + H+ + NADH → 2-methylbutanol + NAD | mitochondrion | 1.1.1.1 | C5DB81_LACTC or C5DNB7_LACTC or C5DB81_LACTC or Lachancea_thermotolerans@Seq_256 or C5DGI5_LACTC or Lachancea_thermotolerans@Seq_418 or C5DNB7_LACTC | -
aldehyde dehydrogenase (2-phenylethanol, NAD) | H+ + NADH + phenylacetaldehyde → 2-phenylethanol + NAD | mitochondrion | 1.1.1.1 | C5DB81_LACTC or C5DNB7_LACTC or C5DB81_LACTC or Lachancea_thermotolerans@Seq_256 or C5DGI5_LACTC or Lachancea_thermotolerans@Seq_418 or C5DNB7_LACTC | -
aldehyde dehydrogenase (3-aminopropanal, NAD) | 3-aminopropanal + H2O + NAD → beta-alanine + 2 H+ + NADH | cytoplasm | 1.2.1.3 | C5DL38_LACTC or C5DGE1_LACTC or C5DL36_LACTC | -
aldehyde dehydrogenase (isoamyl alcohol, NAD) | 3-methylbutanal + H+ + NADH → isoamylol + NAD | mitochondrion | 1.1.1.1 | C5DB81_LACTC or C5DNB7_LACTC or C5DB81_LACTC or Lachancea_thermotolerans@Seq_256 or C5DGI5_LACTC or Lachancea_thermotolerans@Seq_418 or C5DNB7_LACTC | -
aldehyde dehydrogenase (isobutyl alcohol, NAD) | H+ + isobutyraldehyde + NADH → isobutanol + NAD | mitochondrion | 1.1.1.1 | C5DB81_LACTC or C5DNB7_LACTC or C5DB81_LACTC or Lachancea_thermotolerans@Seq_256 or C5DGI5_LACTC or Lachancea_thermotolerans@Seq_418 or C5DNB7_LACTC | -
aldehyde dehydrogenase (phenylacetaldehyde, NAD) | H2O + NAD + phenylacetaldehyde → 2 H+ + NADH + phenylacetic acid | cytoplasm | 1.2.1.3 | C5DL38_LACTC or C5DL36_LACTC | -
aldehyde dehydrogenase (tryptophol, NAD) | H+ + indol-3-ylacetaldehyde + NADH → NAD + tryptophol | mitochondrion | 1.1.1.1 | C5DB81_LACTC or C5DNB7_LACTC or C5DB81_LACTC or Lachancea_thermotolerans@Seq_256 or C5DGI5_LACTC or Lachancea_thermotolerans@Seq_418 or C5DNB7_LACTC | -
succinate-semialdehyde dehydrogenase (NADP) | H2O + NADP(+) + succinic semialdehyde → 2 H+ + NADPH + succinate | cytoplasm | 1.2.1.16 | C5DND8_LACTC or C5E2W1_LACTC | -
aldehyde dehydrogenase (2-methylbutanol, NAD) (arm) | 2-methylbutanal + H+ + NADH → pmet_r_0166 | cytoplasm | - | C5DB81_LACTC or C5DNB7_LACTC or C5DB81_LACTC or C5DGI5_LACTC or C5DNB7_LACTC or C5E209_LACTC | -
aldehyde dehydrogenase (2-methylbutanol, NAD) (No1) | pmet_r_0166 + 8.0515e-06 prot_C5DB81 → 2-methylbutanol + NAD | cytoplasm | - | C5DB81_LACTC | -
aldehyde dehydrogenase (2-methylbutanol, NAD) (No2) | pmet_r_0166 + 8.0515e-06 prot_C5DNB7 → 2-methylbutanol + NAD | cytoplasm | - | C5DNB7_LACTC | -
aldehyde dehydrogenase (2-methylbutanol, NAD) (No3) | pmet_r_0166 + 8.0515e-06 prot_C5DGI5 → 2-methylbutanol + NAD | cytoplasm | - | C5DB81_LACTC | -
aldehyde dehydrogenase (2-methylbutanol, NAD) (No4) | pmet_r_0166 + 8.0515e-06 prot_C5E209 → 2-methylbutanol + NAD | cytoplasm | - | C5DGI5_LACTC | -
aldehyde dehydrogenase (2-phenylethanol, NAD) (arm) | H+ + NADH + phenylacetaldehyde → pmet_r_0169 | cytoplasm | - | C5DB81_LACTC or C5DNB7_LACTC or C5DB81_LACTC or C5DGI5_LACTC or C5DNB7_LACTC or C5E209_LACTC | -
aldehyde dehydrogenase (2-phenylethanol, NAD) (No1) | 8.0515e-06 prot_C5DB81 + pmet_r_0169 → 2-phenylethanol + NAD | cytoplasm | - | C5DB81_LACTC | -
aldehyde dehydrogenase (2-phenylethanol, NAD) (No2) | 8.0515e-06 prot_C5DNB7 + pmet_r_0169 → 2-phenylethanol + NAD | cytoplasm | - | C5DNB7_LACTC | -
aldehyde dehydrogenase (2-phenylethanol, NAD) (No3) | 8.0515e-06 prot_C5DGI5 + pmet_r_0169 → 2-phenylethanol + NAD | cytoplasm | - | C5DB81_LACTC | -
aldehyde dehydrogenase (2-phenylethanol, NAD) (No4) | 8.0515e-06 prot_C5E209 + pmet_r_0169 → 2-phenylethanol + NAD | cytoplasm | - | C5DGI5_LACTC | -
aldehyde dehydrogenase (isoamyl alcohol, NAD) (arm) | 3-methylbutanal + H+ + NADH → pmet_r_0179 | cytoplasm | - | C5DB81_LACTC or C5DNB7_LACTC or C5DB81_LACTC or C5DGI5_LACTC or C5DNB7_LACTC or C5E209_LACTC | -
aldehyde dehydrogenase (isoamyl alcohol, NAD) (No1) | 8.0515e-06 prot_C5DB81 + pmet_r_0179 → isoamylol + NAD | cytoplasm | - | C5DB81_LACTC | -
aldehyde dehydrogenase (isoamyl alcohol, NAD) (No2) | 8.0515e-06 prot_C5DNB7 + pmet_r_0179 → isoamylol + NAD | cytoplasm | - | C5DNB7_LACTC | -
aldehyde dehydrogenase (isoamyl alcohol, NAD) (No3) | 8.0515e-06 prot_C5DGI5 + pmet_r_0179 → isoamylol + NAD | cytoplasm | - | C5DB81_LACTC | -
aldehyde dehydrogenase (isoamyl alcohol, NAD) (No4) | 8.0515e-06 prot_C5E209 + pmet_r_0179 → isoamylol + NAD | cytoplasm | - | C5DGI5_LACTC | -
aldehyde dehydrogenase (isobutyl alcohol, NAD) (arm) | H+ + isobutyraldehyde + NADH → pmet_r_0182 | cytoplasm | - | C5DB81_LACTC or C5DNB7_LACTC or C5DB81_LACTC or C5DGI5_LACTC or C5DNB7_LACTC or C5E209_LACTC | -
aldehyde dehydrogenase (isobutyl alcohol, NAD) (No1) | 8.0515e-06 prot_C5DB81 + pmet_r_0182 → isobutanol + NAD | cytoplasm | - | C5DB81_LACTC | -
aldehyde dehydrogenase (isobutyl alcohol, NAD) (No2) | 8.0515e-06 prot_C5DNB7 + pmet_r_0182 → isobutanol + NAD | cytoplasm | - | C5DNB7_LACTC | -
aldehyde dehydrogenase (isobutyl alcohol, NAD) (No3) | 8.0515e-06 prot_C5DGI5 + pmet_r_0182 → isobutanol + NAD | cytoplasm | - | C5DB81_LACTC | -
aldehyde dehydrogenase (isobutyl alcohol, NAD) (No4) | 8.0515e-06 prot_C5E209 + pmet_r_0182 → isobutanol + NAD | cytoplasm | - | C5DGI5_LACTC | -
aldehyde dehydrogenase (tryptophol, NAD) (arm) | H+ + indol-3-ylacetaldehyde + NADH → pmet_r_0186 | cytoplasm | - | C5DB81_LACTC or C5DNB7_LACTC or C5DB81_LACTC or C5DGI5_LACTC or C5DNB7_LACTC or C5E209_LACTC | -
aldehyde dehydrogenase (tryptophol, NAD) (No1) | 8.0515e-06 prot_C5DB81 + pmet_r_0186 → NAD + tryptophol | cytoplasm | - | C5DB81_LACTC | -
aldehyde dehydrogenase (tryptophol, NAD) (No2) | 8.0515e-06 prot_C5DNB7 + pmet_r_0186 → NAD + tryptophol | cytoplasm | - | C5DNB7_LACTC | -
aldehyde dehydrogenase (tryptophol, NAD) (No3) | 8.0515e-06 prot_C5DGI5 + pmet_r_0186 → NAD + tryptophol | cytoplasm | - | C5DB81_LACTC | -
aldehyde dehydrogenase (tryptophol, NAD) (No4) | 8.0515e-06 prot_C5E209 + pmet_r_0186 → NAD + tryptophol | cytoplasm | - | C5DGI5_LACTC | -
formaldehyde dehydrogenase (No1) | formaldehyde + glutathione + NAD + 3.1458e-06 prot_C5E209 → H+ + NADH + S-formylglutathione | cytoplasm | - | C5E209_LACTC | -
2-aminoadipate transaminase | 2-oxoadipic acid + L-glutamate → 2-oxoglutarate + L-2-aminoadipate | cytoplasm | 2.6.1.39, 2.6.1.57, 2.6.1.7 | C5DNT2_LACTC or C5DNT2_LACTC or C5DLN0_LACTC or C5E361_LACTC | -
phenylalanine transaminase | 2-oxoglutarate + L-phenylalanine → keto-phenylpyruvate + L-glutamate | cytoplasm | 2.6.1.39, 2.6.1.57 | C5DLN0_LACTC | -
tryptophan transaminase | keto-phenylpyruvate + L-tryptophan → indole-3-pyruvate + L-phenylalanine | cytoplasm | 2.6.1.57, 2.6.1.7 | C5DCW2_LACTC | -
phenylalanine transaminase | L-phenylalanine + pyruvate → keto-phenylpyruvate + L-alanine | cytoplasm | 2.6.1.57, 2.6.1.7 | C5DCW2_LACTC | -
phenylalanine transaminase (reversible) | keto-phenylpyruvate + L-glutamate → 2-oxoglutarate + L-phenylalanine | cytoplasm | 2.6.1.39, 2.6.1.57 | C5DLN0_LACTC | -
tryptophan transaminase | 2-oxoglutarate + L-tryptophan → indole-3-pyruvate + L-glutamate | cytoplasm | 2.6.1.39, 2.6.1.57 | C5DLN0_LACTC | -
histidinol-phosphate transaminase | 3-(imidazol-4-yl)-2-oxopropyl dihydrogen phosphate + L-glutamate → 2-oxoglutarate + L-histidinol phosphate | cytoplasm | 2.6.1.9 | C5DMK2_LACTC | -
2-aminoadipate transaminase (reversible) | 2-oxoglutarate + L-2-aminoadipate → 2-oxoadipic acid + L-glutamate | cytoplasm | 2.6.1.39, 2.6.1.57, 2.6.1.7 | C5DNT2_LACTC or C5DNT2_LACTC or C5DLN0_LACTC or C5E361_LACTC | -
tyrosine transaminase | 3-(4-hydroxyphenyl)pyruvate + L-glutamate → 2-oxoglutarate + L-tyrosine | cytoplasm | 2.6.1.39, 2.6.1.57 | C5DLN0_LACTC | -
tyrosine transaminase (reversible) | 2-oxoglutarate + L-tyrosine → 3-(4-hydroxyphenyl)pyruvate + L-glutamate | cytoplasm | 2.6.1.39, 2.6.1.57 | C5DLN0_LACTC | -
tyrosine transaminase | 3-(4-hydroxyphenyl)pyruvate + L-alanine → L-tyrosine + pyruvate | cytoplasm | 2.6.1.57, 2.6.1.7 | C5DCW2_LACTC | -
tyrosine transaminase (reversible) | L-tyrosine + pyruvate → 3-(4-hydroxyphenyl)pyruvate + L-alanine | cytoplasm | 2.6.1.57, 2.6.1.7 | C5DCW2_LACTC | -
phenylalanine transaminase (reversible) | keto-phenylpyruvate + L-alanine → L-phenylalanine + pyruvate | cytoplasm | 2.6.1.57, 2.6.1.7 | C5DCW2_LACTC | -
aspartate transaminase (reversible) (arm) | L-glutamate + oxaloacetate → pmet_r_0216_REV | cytoplasm | - | C5DGC6_LACTC or C5DGI0_LACTC | -
aspartate transaminase (reversible) (No1) | 4.8393e-07 prot_C5DGC6 + pmet_r_0216_REV → 2-oxoglutarate + L-aspartate | cytoplasm | - | C5DGC6_LACTC | -
aspartate transaminase (arm) | 2-oxoglutarate + L-aspartate → pmet_r_0216 | cytoplasm | - | C5DGC6_LACTC or C5DGI0_LACTC | -
aspartate transaminase (No1) | pmet_r_0216 + 8.6266e-07 prot_C5DGC6 → L-glutamate + oxaloacetate | cytoplasm | - | C5DGC6_LACTC | -
aspartate transaminase (No2) | pmet_r_0216 + 8.6266e-07 prot_C5DGI0 → L-glutamate + oxaloacetate | cytoplasm | - | C5DGI0_LACTC | -
L-erythro-4-hydroxyglutamate:2-oxoglutarate aminotransferase (No1) | 2-oxoglutarate + erythro-4-hydroxy-L-glutamic acid + 8.6266e-07 prot_C5DGC6 → 4-hydroxy-2-oxoglutarate + L-glutamate | cytoplasm | - | C5DGC6_LACTC | -
aspartate transaminase (reversible) (No2) | 4.8393e-07 prot_C5DGI0 + pmet_r_0216_REV → 2-oxoglutarate + L-aspartate | cytoplasm | - | C5DGI0_LACTC | -
alcohol dehydrogenase (ethanol to acetaldehyde) | ethanol + NAD → acetaldehyde + H+ + NADH | cytoplasm | 1.1.1.1 | C5DB81_LACTC or C5DNB7_LACTC or C5DB81_LACTC or C5DGI5_LACTC or C5DNB7_LACTC | -
alcohol dehydrogenase, (acetaldehyde to ethanol) | acetaldehyde + H+ + NADH → ethanol + NAD | cytoplasm | 1.1.1.1 | C5DB81_LACTC or C5DNB7_LACTC or C5DB81_LACTC or C5DGI5_LACTC or C5DNB7_LACTC | -
acetaldehyde dehydrogenase | acetaldehyde + H2O + NAD → acetate + H+ + NADH | cytoplasm | 1.2.1.3 | C5DL38_LACTC or C5DGE1_LACTC or C5DFX3_LACTC or C5DIF9_LACTC or C5DBR6_LACTC or C5DL36_LACTC | -
aspartate transaminase (No1) | L-glutamate [mitochondrion] + oxaloacetate [mitochondrion] + 4.8393e-07 prot_C5DGI0 [cytoplasm] → 2-oxoglutarate [mitochondrion] + L-aspartate [mitochondrion] | several | - | C5DGI0_LACTC | -
L-erythro-4-hydroxyglutamate:2-oxoglutarate aminotransferase (No1) | 2-oxoglutarate [mitochondrion] + erythro-4-hydroxy-L-glutamic acid [mitochondrion] + 8.6266e-07 prot_C5DGI0 [cytoplasm] → 4-hydroxy-2-oxoglutarate [mitochondrion] + L-glutamate [mitochondrion] | several | - | C5DGI0_LACTC | -
aspartate transaminase (No1) | 2-oxoglutarate [peroxisome] + L-aspartate [peroxisome] + 8.6266e-07 prot_C5DGC6 [cytoplasm] → L-glutamate [peroxisome] + oxaloacetate [peroxisome] | several | - | C5DGC6_LACTC | -
tyrosine transaminase (No1) | 3-(4-hydroxyphenyl)pyruvate [peroxisome] + L-glutamate [peroxisome] + 1.9841e-05 prot_C5DGC6 [cytoplasm] → 2-oxoglutarate [peroxisome] + L-tyrosine [peroxisome] | several | - | C5DGC6_LACTC | -
L-erythro-4-hydroxyglutamate:2-oxoglutarate aminotransferase (No1) | 2-oxoglutarate [peroxisome] + erythro-4-hydroxy-L-glutamic acid [peroxisome] + 8.6266e-07 prot_C5DGC6 [cytoplasm] → 4-hydroxy-2-oxoglutarate [peroxisome] + L-glutamate [peroxisome] | several | - | C5DGC6_LACTC | -
aspartate transaminase (reversible) (No1) | L-glutamate [peroxisome] + oxaloacetate [peroxisome] + 4.8393e-07 prot_C5DGC6 [cytoplasm] → 2-oxoglutarate [peroxisome] + L-aspartate [peroxisome] | several | - | C5DGC6_LACTC | -